Organism: Allorhizobium ampelinum S4, genome GCF_000016285.1 (Alphaproteobacteria); 12 of 16 orthologous groups of one pathway present.

- RsmA, 16S rRNA A1518 and A1519 N6-dimethyltransferase RsmA/KsgA/DIM1 (COG0030; EC 2.1.1.182): AVI_RS06025 (WP_015915523.1, 275 aa)
- RsmB, 16S rRNA C967 or C1407 C5-methylase, RsmB/RsmF family (COG0144; EC 2.1.1.176): AVI_RS01380 (WP_012654753.1, 428 aa), AVI_RS16980 (WP_015917523.1, 493 aa)
- RsmC, 16S rRNA G1207 or 23S rRNA G1835 methylase RsmC/RlmG (COG2813; EC 2.1.1.172;EC 2.1.1.174): AVI_RS00760 (WP_012654637.1, 338 aa)
- RsmD, 16S rRNA G966 N2-methylase RsmD (COG0742; EC 2.1.1.171): AVI_RS03645 (WP_015915064.1, 186 aa)
- RsmE, 16S rRNA U1498 N3-methylase RsmE (COG1385; EC 2.1.1.193): AVI_RS20675 (WP_012654089.1, 245 aa)
- RsmG, 16S rRNA G527 N7-methylase RsmG (COG0357; EC 2.1.1.170): AVI_RS17365 (WP_015917599.1, 211 aa)
- RmsH, 16S rRNA C1402 N4-methylase RsmH (COG0275; EC 2.1.1.199): AVI_RS11455 (WP_015916514.1, 341 aa)
- RsmI, 16S rRNA C1402 (ribose-2'-O) methylase RsmI (COG0313; EC 2.1.1.198): AVI_RS01450 (WP_012654766.1, 306 aa)
- RimM, 16S rRNA maturation factor RimM (COG0806): AVI_RS16630 (WP_041697211.1, 190 aa)
- RsuA, 16S rRNA U516 or 23S rRNA U2605 pseudouridylate synthase RsuA (COG1187; EC 5.4.99.19): AVI_RS03650 (WP_015915065.1, 704 aa)
- YbeY, 16S rRNA maturation RNase YbeY (COG0319): AVI_RS01795 (WP_012654836.1, 167 aa)
- RlmE, 16S rRNA U1369 methylase RlmE/FtsJ (COG0293): AVI_RS03575 (WP_015915050.1, 261 aa)
Not found in this genome: IMP4 (COG2136), Nop10 (COG2260), Tsr3 (COG2042), GAR1 (COG3277)

Pathway or system: 16S rRNA modification.
